GMP biosynthesis in Dissulfurispira thermophila

Class: Purine metabolism. Proteins placed by automatic annotation (unreviewed entries).

Sub-pathway: GMP from XMP (L-Gln route)
Step 1 of 1: GMP synthase (glutamine-hydrolyzing) (EC 6.3.5.2). Genes: guaA (JZK55_21140, A0A7G1H4V4)
  XMP + L-glutamine + ATP + H2O = GMP + L-glutamate + AMP + diphosphate + 2 H(+) [RHEA:11680]
